Phenylalanine metabolism - Methanocorpusculum labreanum
KEGG pathway mla00360
Organism: Methanocorpusculum labreanum (Prokaryotes > Archaea > Methanobacteriota > Methanocorpusculum)
Genes are placed on KEGG's reference pathway by orthology. The organism may not use every step.
Class: Metabolism > Amino acid metabolism

## Reactions
- 4-Hydroxy-2-oxopentanoate => Acetaldehyde. Acetaldehyde + Pyruvate <=> 4-Hydroxy-2-oxopentanoate (R00750, EC 4.1.3.39). Catalysed by 4-hydroxy 2-oxovalerate aldolase: Mlab_0987.
- Phenylacetic acid => Phenylacetyl-CoA. ATP + Phenylacetic acid + CoA <=> AMP + Diphosphate + Phenylacetyl-CoA (R02539, EC 6.2.1.30). Catalysed by phenylacetate-CoA ligase: Mlab_1456, Mlab_1457.
- Phenylpyruvate <=> L-Phenylalanine. L-Phenylalanine + 2-Oxoglutarate <=> Phenylpyruvate + L-Glutamate (R00694, EC 2.6.1.1, 2.6.1.9). Catalysed by aspartate aminotransferase: Mlab_0207, Mlab_0994; histidinol-phosphate aminotransferase: Mlab_1128.
